MapMan bin: Vesicle trafficking > ER export trafficking > Coat protein II (COPII) coatomer machinery > coat protein complex > scaffolding component Sec13
Species: Solanum tuberosum
Database: MapMan bin assignment (PLAZA 5.0)
Identifier: 22.1.1.1.1
Parent bin: Vesicle trafficking > ER export trafficking > Coat protein II (COPII) coatomer machinery > coat protein complex

Genes assigned to this bin (2):
- LOC102577858 (protein transport SEC13-like protein)
- LOC102581372 (protein transport protein SEC13 homolog B-like)
